Organism: Saccharum spontaneum
Source: MapMan bin assignment (PLAZA 5.0)

Genes assigned to this bin (6):
Sspon.01G0007930-1A, Sspon.01G0007930-2B, Sspon.01G0007930-3D, Sspon.08G0013940-1A, Sspon.08G0013950-1A, Sspon.08G0013950-2D

MapMan bin: Chromatin organisation > post-translational histone modification > histone lysine methylation > class-I histone methyltransferase activities > PRC2 histone methylation complex > VRN/FIS/EMF core subcomplexes > catalytic component CLF/SWN/MEA
Identifier: 12.3.3.2.1.1.4
Parent bin: Chromatin organisation > post-translational histone modification > histone lysine methylation > class-I histone methyltransferase activities > PRC2 histone methylation complex > VRN/FIS/EMF core subcomplexes
